Styrene degradation - Vibrio syngnathi
KEGG pathway vsy00643
Organism: Vibrio syngnathi (Prokaryotes > Bacteria > other Gammaproteobacteria > Vibrio)
Derived from the reference map by orthology, which does not show that the pathway is active here.
Class: Metabolism > Xenobiotics biodegradation and metabolism

Reactions
- Homogentisate => 4-Maleylacetoacetate. Homogentisate + Oxygen <=> 4-Maleylacetoacetate (R02519, EC 1.13.11.5). Catalysed by homogentisate 1,2-dioxygenase: hmgA (K08M4_43550).
- 4-Maleylacetoacetate <=> 4-Fumarylacetoacetate (R03181, EC 5.2.1.2). Catalysed by maleylacetoacetate isomerase: nagL (K08M4_43530).
- 4-Fumarylacetoacetate => Fumarate + Acetoacetate. Acetoacetate + Fumarate <=> 4-Fumarylacetoacetate + H2O (R01364, EC 3.7.1.2). Catalysed by fumarylacetoacetate (FAA) hydrolase: K08M4_43540.
